# Cell wall organisation > cutin and suberin > cuticular lipid formation > acyl-reduction pathway

Organism: Capsicum annuum
Source: MapMan bin assignment (PLAZA 5.0)

Cell wall organisation > cutin and suberin > cuticular lipid formation > acyl-reduction pathway > fatty acyl CoA reductase (6):
- CAN.G919.19
- CAN.G1577.16
- CAN.G1577.18
- CAN.G1577.20
- CAN.G919.17
- CAN.G1149.2

Cell wall organisation > cutin and suberin > cuticular lipid formation > acyl-reduction pathway > wax ester synthase and diacylglycerol acyltransferase (7):
CAN.G1415.33, CAN.G1415.34, CAN.G1415.36, CAN.G1094.22, CAN.G750.2, CAN.G1415.37, CAN.G1126.20

Identifier: 21.9.1.6
Parent bin: Cell wall organisation > cutin and suberin > cuticular lipid formation
Child terms with annotated genes: Cell wall organisation > cutin and suberin > cuticular lipid formation > acyl-reduction pathway > fatty acyl CoA reductase (6); Cell wall organisation > cutin and suberin > cuticular lipid formation > acyl-reduction pathway > wax ester synthase and diacylglycerol acyltransferase (7)
